Organism: Gracilibacillus dipsosauri. Proteins placed by automatic annotation (unreviewed entries).

Sub-pathway: D-alanine from L-alanine
Step 1 of 1: alanine racemase (EC 5.1.1.1). Genes: alr (DLJ74_13295, A0A317KY70)
  L-alanine = D-alanine [RHEA:20249]

Pathway: D-alanine biosynthesis (amino-acid biosynthesis) in Gracilibacillus dipsosauri.
